One subsystem of Roseitalea-porphyridii (paromita98/RECONSTRUCTION-OF-GENOME-SCALE-METABOLIC-MODEL), a genome-scale metabolic model of Roseitalea porphyridii: 5 reactions and 2 genes.

1. Benzene-1,2,4-triol:oxygen 1,2-oxidoreductase (decyclizing), EC 1.13.11.37
   O2 + Hydroxyquinol => 2 H+ + Maleylacetate  (cytosol)
   Genes: NZ_CP036532_1_1235024_1234185
   KEGG R03891; MetaNetX MNXR108506

2. 3-oxoadipate:NAD+ oxidoreductase, EC 1.3.1.32
   H+ + NADH + Maleylacetate => NAD + 3-Oxoadipate  (cytosol)
   Genes: NZ_CP036532_1_1242757_1241708
   KEGG R02988; MetaNetX MNXR107871

3. 3-oxoadipate:NADP+ oxidoreductase, EC 1.3.1.32
   H+ + NADPH + Maleylacetate => NADP + 3-Oxoadipate  (cytosol)
   Genes: NZ_CP036532_1_1242757_1241708
   KEGG R02989; MetaNetX MNXR107872

4. Benzene-1,2,4-triol:oxygen 1,2-oxidoreductase (decyclizing), EC 1.13.11.37
   O2 + Hydroxyquinol => 2 H+ + 3-Hydroxy-cis,cis-muconate  (cytosol)
   Genes: NZ_CP036532_1_1235024_1234185
   KEGG R03891; MetaNetX MNXR108506

5. maleylacetate reductase, EC 1.3.1.32
   H+ + NADH + 5-Methylmaleylacetate => NAD + 2-Methyl-3-oxoadipate  (cytosol)
   Genes: NZ_CP036532_1_1242757_1241708

Genes: NZ_CP036532_1_1242757_1241708, NZ_CP036532_1_1235024_1234185

Subsystem: gamma-resorcylate degradation I